EMBL GEMs Muribacter muris Ackerman80 443D: Transport, Inner Membrane
Organism: Muribacter muris Ackerman80 443D
153 reactions and 85 genes.
The model file names no subsystems; reactions are grouped by the subsystem or pathway that their identifiers have in BiGG, VMH, KEGG or MetaCyc, so a group may be only a fragment of its pathway.

- 1,2-Diacyl-sn-glycerol (didodecanoyl, n-C12:0) [periplasm] → 1,2-Diacyl-sn-glycerol (didodecanoyl, n-C12:0) [cytosol]. 1,2 diacylglycerol transport via flipping (periplasm to cytoplasm, n-C12:0), no gene assigned.
- 1,2-Diacyl-sn-glycerol (ditetradecanoyl, n-C14:0) [periplasm] → 1,2-Diacyl-sn-glycerol (ditetradecanoyl, n-C14:0) [cytosol]. 1,2 diacylglycerol transport via flipping (periplasm to cytoplasm, n-C14:0), no gene assigned.
- 1,2-Diacyl-sn-glycerol (ditetradec-7-enoyl, n-C14:1) [periplasm] → 1,2-Diacyl-sn-glycerol (ditetradec-7-enoyl, n-C14:1) [cytosol]. 1,2 diacylglycerol transport via flipping (periplasm to cytoplasm, n-C14:1), no gene assigned.
- 1,2-Diacyl-sn-glycerol (dihexadecanoyl, n-C16:0) [periplasm] → 1,2-Diacyl-sn-glycerol (dihexadecanoyl, n-C16:0) [cytosol]. 1,2 diacylglycerol transport via flipping (periplasm to cytoplasm, n-C16:0), no gene assigned.
- 1,2-Diacyl-sn-glycerol (dihexadec-9-enoyl, n-C16:1) [periplasm] → 1,2-Diacyl-sn-glycerol (dihexadec-9-enoyl, n-C16:1) [cytosol]. 1,2 diacylglycerol transport via flipping (periplasm to cytoplasm, n-C16:1), no gene assigned.
- 1,2-Diacyl-sn-glycerol (dioctadecanoyl, n-C18:0) [periplasm] → 1,2-Diacyl-sn-glycerol (dioctadecanoyl, n-C18:0) [cytosol]. 1,2 diacylglycerol transport via flipping (periplasm to cytoplasm, n-C18:0), no gene assigned.
- 1,2-Diacyl-sn-glycerol (dioctadec-11-enoyl, n-C18:1) [periplasm] → 1,2-Diacyl-sn-glycerol (dioctadec-11-enoyl, n-C18:1) [cytosol]. 1,2 diacylglycerol transport via flipping (periplasm to cytoplasm, n-C18:1), no gene assigned.
- 2-Acyl-sn-glycero-3-phosphoethanolamine (n-C12:0) [periplasm] → 2-Acyl-sn-glycero-3-phosphoethanolamine (n-C12:0) [cytosol]. 2-Acyl-sn-glycero-3-phosphoethanolamine (n-C12:0) transporter via facilitated diffusion (periplasm), no gene assigned.
- 2-Acyl-sn-glycero-3-phosphoethanolamine (n-C14:0) [periplasm] → 2-Acyl-sn-glycero-3-phosphoethanolamine (n-C14:0) [cytosol]. 2-Acyl-sn-glycero-3-phosphoethanolamine (n-C14:0) transporter via facilitated diffusion (periplasm), no gene assigned.
- 2-Acyl-sn-glycero-3-phosphoethanolamine (n-C14:1) [periplasm] → 2-Acyl-sn-glycero-3-phosphoethanolamine (n-C14:1) [cytosol]. 2-Acyl-sn-glycero-3-phosphoethanolamine (n-C14:1) transporter via facilitated diffusion (periplasm), no gene assigned.
- 2-Acyl-sn-glycero-3-phosphoglycerol (n-C12:0) [periplasm] → 2-Acyl-sn-glycero-3-phosphoglycerol (n-C12:0) [cytosol]. 2-Acyl-sn-glycero-3-phosphoglycerol (n-C12:0) transporter via facilitated diffusion (periplasm), no gene assigned.
- 2-Acyl-sn-glycero-3-phosphoglycerol (n-C14:0) [periplasm] → 2-Acyl-sn-glycero-3-phosphoglycerol (n-C14:0) [cytosol]. 2-Acyl-sn-glycero-3-phosphoglycerol (n-C14:0) transporter via facilitated diffusion (periplasm), no gene assigned.
- 2-Acyl-sn-glycero-3-phosphoglycerol (n-C14:1) [periplasm] → 2-Acyl-sn-glycero-3-phosphoglycerol (n-C14:1) [cytosol]. 2-Acyl-sn-glycero-3-phosphoglycerol (n-C14:1) transporter via facilitated diffusion (periplasm), no gene assigned.
- 2-Acyl-sn-glycero-3-phosphoglycerol (n-C16:0) [periplasm] → 2-Acyl-sn-glycero-3-phosphoglycerol (n-C16:0) [cytosol]. 2-Acyl-sn-glycero-3-phosphoglycerol (n-C16:0) transporter via facilitated diffusion (periplasm), no gene assigned.
- 2-Acyl-sn-glycero-3-phosphoglycerol (n-C16:1) [periplasm] → 2-Acyl-sn-glycero-3-phosphoglycerol (n-C16:1) [cytosol]. 2-Acyl-sn-glycero-3-phosphoglycerol (n-C16:1) transporter via facilitated diffusion (periplasm), no gene assigned.
- 2-Acyl-sn-glycero-3-phosphoglycerol (n-C18:0) [periplasm] → 2-Acyl-sn-glycero-3-phosphoglycerol (n-C18:0) [cytosol]. 2-Acyl-sn-glycero-3-phosphoglycerol (n-C18:0) transporter via facilitated diffusion (periplasm), no gene assigned.
- 2-Acyl-sn-glycero-3-phosphoglycerol (n-C18:1) [periplasm] → 2-Acyl-sn-glycero-3-phosphoglycerol (n-C18:1) [cytosol]. 2-Acyl-sn-glycero-3-phosphoglycerol (n-C18:1) transporter via facilitated diffusion (periplasm), no gene assigned.
- 3-Hydroxypropanoate [cytosol] + H+ [cytosol] → 3-Hydroxypropanoate [periplasm] + H+ [periplasm]. 3-hydroxypropionate transport via proton symport (periplasm), no gene assigned.
- Acetoacetate [periplasm] + H+ [periplasm] ⇌ Acetoacetate [cytosol] + H+ [cytosol]. Acetoacetate transport via proton symport  (periplasm), encoded by WP_047976231.1.
- Acetaldehyde [periplasm] ⇌ Acetaldehyde [cytosol]. Acetaldehyde reversible transport (periplasm), spontaneous (no gene).
- Phosphoenolpyruvate [cytosol] + N-Acetyl-D-mannosamine [periplasm] → N-Acetyl-D-mannosamine 6-phosphate [cytosol] + Pyruvate [cytosol]. N-acetyl-D-mannosamine transport via PTS  (periplasm), encoded by (WP_047975952.1 and WP_047976507.1 and WP_047976508.1 and WP_047976509.1) or (WP_047975952.1 and WP_047975953.1 and WP_047976507.1 and WP_047976508.1 and WP_047976509.1).
- Adenine [periplasm] + H+ [periplasm] ⇌ Adenine [cytosol] + H+ [cytosol]. Adenine transport via proton symport (reversible) (periplasm), encoded by WP_047976971.1.
- Adenosine [periplasm] + H+ [periplasm] ⇌ Adenosine [cytosol] + H+ [cytosol]. Adenosine transport in via proton symport (periplasm), no gene assigned.
- ATP [cytosol] + H2O [cytosol] + D-Alanyl-D-alanine [periplasm] → ADP [cytosol] + D-Alanyl-D-alanine [cytosol] + H+ [cytosol] + Phosphate [cytosol]. D-alanyl-D-alanine (DalaDala) transport via ABC system (periplasm), encoded by (WP_047976878.1 and WP_047977531.1 and WP_047977532.1 and WP_047977534.1 and WP_047977554.1) or (WP_047977531.1 and WP_047977532.1 and WP_047977533.1 and WP_047977534.1 and WP_047977554.1).
- L-Alanine [periplasm] + H+ [periplasm] → L-Alanine [cytosol] + H+ [cytosol]. L-alanine transport in via proton symport (periplasm), no gene assigned.
- L-Arabinose [periplasm] + H+ [periplasm] ⇌ L-Arabinose [cytosol] + H+ [cytosol]. L-arabinose transport via proton symport (periplasm), no gene assigned.
- Phosphoenolpyruvate [cytosol] + L-Ascorbate [periplasm] → L-ascorbate-6-phosphate [cytosol] + Pyruvate [cytosol]. L-ascorbate transport via PEP:Pyr PTS (periplasm), no gene assigned.
- L-Aspartate [periplasm] + 3 H+ [periplasm] → L-Aspartate [cytosol] + 3 H+ [cytosol]. L-asparate transport via proton symport (3 H) (periplasm), encoded by WP_047976004.1 or WP_047977557.1.
- Butyrate (n-C4:0) [periplasm] + H+ [periplasm] ⇌ Butyrate (n-C4:0) [cytosol] + H+ [cytosol]. Butyrate transport via proton symport, reversible (periplasm), encoded by WP_047976231.1.
- ATP [cytosol] + H2O [cytosol] + Cys-Gly [periplasm] → ADP [cytosol] + Cys-Gly [cytosol] + H+ [cytosol] + Phosphate [cytosol]. L-Cysteinylglycine (Cys-Gly) transport via ABC system (periplasm), encoded by (WP_047976878.1 and WP_047977531.1 and WP_047977532.1 and WP_047977534.1 and WP_047977554.1) or (WP_047977531.1 and WP_047977532.1 and WP_047977533.1 and WP_047977534.1 and WP_047977554.1).
- Choline [periplasm] + H+ [periplasm] → Choline [cytosol] + H+ [cytosol]. Choline transport via proton symport (periplasm), encoded by WP_047976102.1.
- Phosphoenolpyruvate [cytosol] + N,N'-diacetylchitobiose [periplasm] → Diacetylchitobiose-6-phosphate [cytosol] + Pyruvate [cytosol]. Chitobiose transport via PEP:Pyr PTS (periplasm), encoded by WP_047975953.1.
- CO2 [periplasm] ⇌ CO2 [cytosol]. CO2 transporter via diffusion (periplasm), spontaneous (no gene).
- ATP [cytosol] + L-Cysteine [cytosol] + H2O [cytosol] → ADP [cytosol] + H+ [cytosol] + Phosphate [cytosol] + L-Cysteine [periplasm]. L-cysteine export via ABC system (cytoplasm to periplasm) (EC 3.6.3.21), encoded by WP_047977414.1 and WP_047977415.1.
- H+ [periplasm] + D-Lactate [periplasm] ⇌ H+ [cytosol] + D-Lactate [cytosol]. D-lactate transport via proton symport (periplasm), encoded by WP_047976202.1.
- Formaldehyde [periplasm] ⇌ Formaldehyde [cytosol]. Formaldehyde transport via diffusion (periplasm), spontaneous (no gene).
- GTP [cytosol] + H2O [cytosol] + Fe2+ [periplasm] → Fe2+ [cytosol] + GDP [cytosol] + H+ [cytosol] + Phosphate [cytosol]. Iron (II) transport via ABC system (GTP) (periplasm), encoded by WP_047976522.1.
- GTP [cytosol] + H2O [cytosol] + Fe3+ [periplasm] → Fe3+ [cytosol] + GDP [cytosol] + H+ [cytosol] + Phosphate [cytosol]. Iron (III) transport via ABC system (GTP) (periplasm), encoded by WP_047976522.1.
- ATP [cytosol] + Enterochelin [cytosol] + H2O [cytosol] → ADP [cytosol] + H+ [cytosol] + Phosphate [cytosol] + Enterochelin [periplasm]. Enterochelin transport2 via ABC system periplasm, encoded by WP_047977495.1.
- Formamide [cytosol] ⇌ Formamide [periplasm]. Formamide transport, no gene assigned.
- Phosphoenolpyruvate [cytosol] + D-Fructose [periplasm] → D-Fructose 6-phosphate [cytosol] + Pyruvate [cytosol]. Fructose transport via PEP:Pyr PTS (f6p generating) (periplasm), encoded by (WP_047975952.1 and WP_047976507.1 and WP_047976508.1 and WP_047976509.1) or (WP_047975952.1 and WP_047975953.1 and WP_047976507.1 and WP_047976508.1 and WP_047976509.1).
- Phosphoenolpyruvate [cytosol] + D-Fructose [periplasm] → D-Fructose 1-phosphate [cytosol] + Pyruvate [cytosol]. D-fructose transport via PEP:Pyr PTS (periplasm), encoded by (WP_047975952.1 and WP_047976724.1 and WP_047976726.1) or (WP_047975952.1 and WP_047975953.1 and WP_047976724.1 and WP_047976726.1).
- Fumarate [periplasm] + 3 H+ [periplasm] → Fumarate [cytosol] + 3 H+ [cytosol]. Fumarate transport via proton symport (3 H) (periplasm), encoded by WP_047976004.1 or WP_047977557.1.
- Succinate [cytosol] + Fumarate [periplasm] ⇌ Fumarate [cytosol] + Succinate [periplasm]. Succinate:fumarate antiporter (periplasm), encoded by WP_047976004.1 or WP_047977557.1.
- 3 H+ [periplasm] + Succinate [periplasm] → 3 H+ [cytosol] + Succinate [cytosol]. Succintate transport via proton symport (3 H) (periplasm), encoded by WP_047976004.1 or WP_047977557.1.
- ATP [cytosol] + H2O [cytosol] + Sn-Glycero-3-phosphocholine [periplasm] → ADP [cytosol] + Sn-Glycero-3-phosphocholine [cytosol] + H+ [cytosol] + Phosphate [cytosol]. Sn-glycerol-3-phosphocholine transport via ABC system (periplasm), no gene assigned.
- ATP [cytosol] + H2O [cytosol] + Sn-Glycero-3-phospho-1-inositol [periplasm] → ADP [cytosol] + Sn-Glycero-3-phospho-1-inositol [cytosol] + H+ [cytosol] + Phosphate [cytosol]. Sn-glycerol-3-phosphoethanolamine transport via ABC system (periplasm), no gene assigned.
- ATP [cytosol] + H2O [cytosol] + Glycerophosphoserine [periplasm] → ADP [cytosol] + Glycerophosphoserine [cytosol] + H+ [cytosol] + Phosphate [cytosol]. Sn-glycerol-3-phosphoserine transport via ABC system (periplasm), no gene assigned.
- ATP [cytosol] + H2O [cytosol] + D-Galactose [periplasm] → ADP [cytosol] + D-Galactose [cytosol] + H+ [cytosol] + Phosphate [cytosol]. D-galactose transport via ABC system (periplasm) (EC 3.6.3.17), encoded by WP_047977921.1 and WP_047977922.1 and WP_047977923.1.
- Phosphoenolpyruvate [cytosol] + Galactitol [periplasm] → Galactitol 1-phosphate [cytosol] + Pyruvate [cytosol]. Galactitol transport via PEP:Pyr PTS (periplasm), no gene assigned.
- Phosphoenolpyruvate [cytosol] + D-Glucosamine [periplasm] → D-Glucosamine 6-phosphate [cytosol] + Pyruvate [cytosol]. D-glucosamine transport via PEP:Pyr PTS (periplasm), encoded by (WP_047975952.1 and WP_047976507.1 and WP_047976508.1 and WP_047976509.1) or (WP_047975952.1 and WP_047975953.1 and WP_047976507.1 and WP_047976508.1 and WP_047976509.1).
- ATP [cytosol] + H2O [cytosol] + D-Glucose [periplasm] → ADP [cytosol] + D-Glucose [cytosol] + H+ [cytosol] + Phosphate [cytosol]. D-glucose transport via ABC system (periplasm) (EC 3.6.3.17), encoded by WP_047977921.1 and WP_047977922.1 and WP_047977923.1.
- D-Gluconate [periplasm] + H+ [periplasm] ⇌ D-Gluconate [cytosol] + H+ [cytosol]. D-gluconate transport via proton symport, reversible (periplasm), encoded by WP_047977871.1.
- Phosphoenolpyruvate [cytosol] + D-Glucose [periplasm] → D-Glucose 6-phosphate [cytosol] + Pyruvate [cytosol]. D-glucose transport via PEP:Pyr PTS (periplasm), encoded by (WP_047975952.1 and WP_047975954.1) or (WP_047975952.1 and WP_047976507.1 and WP_047976508.1 and WP_047976509.1) or (WP_047975952.1 and WP_047975953.1 and WP_047976507.1 and WP_047976508.1 and WP_047976509.1).
- ATP [cytosol] + H2O [cytosol] + L-Glutamine [periplasm] → ADP [cytosol] + L-Glutamine [cytosol] + H+ [cytosol] + Phosphate [cytosol]. L-glutamine transport via ABC system (periplasm) (EC 3.6.3.21), no gene assigned.
- D-Glyceraldehyde [periplasm] ⇌ D-Glyceraldehyde [cytosol]. Glyceraldehyde facilitated diffusion (periplasm), encoded by WP_047976947.1.
- Glycine betaine [periplasm] + H+ [periplasm] → Glycine betaine [cytosol] + H+ [cytosol]. Glycine betaine transport via proton symport (periplasm), no gene assigned.
- ATP [cytosol] + H2O [cytosol] + Glycerol 2-phosphate [periplasm] → ADP [cytosol] + Glycerol 2-phosphate [cytosol] + H+ [cytosol] + Phosphate [cytosol]. Sn-Glycerol 2-phosphate transport via ABC system (periplasm), no gene assigned.
- Phosphate [cytosol] + Glycerol 3-phosphate [periplasm] → Glycerol 3-phosphate [cytosol] + Phosphate [periplasm]. Glycerol-3-phosphate : phosphate antiporter (periplasm), encoded by WP_047977295.1.
- (R)-Glycerate [periplasm] + H+ [periplasm] ⇌ (R)-Glycerate [cytosol] + H+ [cytosol]. D-glycerate transport via proton symport, reversible (periplasm), no gene assigned.
- Glycolate [periplasm] + H+ [periplasm] ⇌ Glycolate [cytosol] + H+ [cytosol]. Glycolate transport via proton symport, reversible (periplasm), encoded by WP_047976202.1.
- Glycerol [cytosol] ⇌ Glycerol [periplasm]. Glycerol transport via channel (periplasm), encoded by WP_047976947.1 (can also be spontaneous).
- Glycine [periplasm] + H+ [periplasm] → Glycine [cytosol] + H+ [cytosol]. Glycine transport in via proton symport (periplasm), no gene assigned.
- ATP [cytosol] + Reduced glutathione [cytosol] + H2O [cytosol] → ADP [cytosol] + H+ [cytosol] + Phosphate [cytosol] + Reduced glutathione [periplasm]. Glutathione export via ABC system (cytoplasm to periplasm), encoded by WP_047977414.1 and WP_047977415.1.
- H2O [periplasm] ⇌ H2O [cytosol]. H2O transport via diffusion (periplasm), spontaneous (no gene).
- Hydrogen sulfide [cytosol] → Hydrogen sulfide [periplasm]. H2s transport (periplasm), spontaneous (no gene).
- H2 [periplasm] ⇌ H2 [cytosol]. Hydrogen transport diffusion (periplasm), spontaneous (no gene).
- H+ [periplasm] + Hexanoate (n-C6:0) [periplasm] ⇌ H+ [cytosol] + Hexanoate (n-C6:0) [cytosol]. Hexanoate transport via proton symport, reversible (periplasm), encoded by WP_047976231.1.
- L-Homoserine [cytosol] + H+ [periplasm] → H+ [cytosol] + L-Homoserine [periplasm]. L-homoserineserine efflux via proton symport, encoded by WP_047976117.1.
- H+ [periplasm] + Inosine [periplasm] ⇌ H+ [cytosol] + Inosine [cytosol]. Inosine transport in via proton symport (periplasm), no gene assigned.
- ATP [cytosol] + H2O [cytosol] + KDO(2)-lipid IV(A) [cytosol] → ADP [cytosol] + H+ [cytosol] + Phosphate [cytosol] + KDO(2)-lipid IV(A) [periplasm]. KDO(2)-lipid IV A transport via ABC system (periplasm), encoded by WP_047977362.1 or WP_084724282.1.
- L-alanine-L-glutamate [periplasm] + H+ [periplasm] → L-alanine-L-glutamate [cytosol] + H+ [cytosol]. L-alanyl-L-glutamate transport in via proton symport (periplasm), no gene assigned.
- H+ [periplasm] + L-Lactate [periplasm] ⇌ H+ [cytosol] + L-Lactate [cytosol]. L-lactate reversible transport via proton symport (periplasm), encoded by WP_047976202.1.
- L-Lysine [cytosol] + H+ [periplasm] → H+ [cytosol] + L-Lysine [periplasm]. L-lysine transport out via proton antiport (cytoplasm to periplasm), encoded by WP_047977845.1.
- 3 H+ [periplasm] + L-Malate [periplasm] → 3 H+ [cytosol] + L-Malate [cytosol]. Malate transport via proton symport (3 H) (periplasm), encoded by WP_047976004.1 or WP_047977557.1.
- ATP [cytosol] + H2O [cytosol] + Maltose [periplasm] → ADP [cytosol] + H+ [cytosol] + Maltose [cytosol] + Phosphate [cytosol]. Maltose transport via ABC system (periplasm) (EC 3.6.3.19), encoded by WP_047977227.1 and WP_047977228.1 and WP_047977229.1 and WP_047977230.1.
- ATP [cytosol] + H2O [cytosol] + Maltohexaose [periplasm] → ADP [cytosol] + H+ [cytosol] + Maltohexaose [cytosol] + Phosphate [cytosol]. Maltohexaose transport via ABC system (periplasm), encoded by WP_047977227.1 and WP_047977228.1 and WP_047977229.1 and WP_047977230.1.
- ATP [cytosol] + H2O [cytosol] + Maltopentaose [periplasm] → ADP [cytosol] + H+ [cytosol] + Maltopentaose [cytosol] + Phosphate [cytosol]. Maltopentaose transport via ABC system (periplasm), encoded by WP_047977227.1 and WP_047977228.1 and WP_047977229.1 and WP_047977230.1.
- ATP [cytosol] + H2O [cytosol] + Maltotriose [periplasm] → ADP [cytosol] + H+ [cytosol] + Maltotriose [cytosol] + Phosphate [cytosol]. Maltotriose transport via ABC system (periplasm) (EC 3.6.3), encoded by WP_047977227.1 and WP_047977228.1 and WP_047977229.1 and WP_047977230.1.
- ATP [cytosol] + H2O [cytosol] + Maltotetraose [periplasm] → ADP [cytosol] + H+ [cytosol] + Maltotetraose [cytosol] + Phosphate [cytosol]. Maltotetraose transport via ABC system (periplasm) (EC 3.6.3), encoded by WP_047977227.1 and WP_047977228.1 and WP_047977229.1 and WP_047977230.1.
- Phosphoenolpyruvate [cytosol] + D-Mannose [periplasm] → D-Mannose 6-phosphate [cytosol] + Pyruvate [cytosol]. D-mannose transport via PEP:Pyr PTS (periplasm), encoded by (WP_047975952.1 and WP_047976507.1 and WP_047976508.1 and WP_047976509.1) or (WP_047975952.1 and WP_047975953.1 and WP_047976507.1 and WP_047976508.1 and WP_047976509.1).
- H+ [periplasm] + Melibiose [periplasm] → H+ [cytosol] + Melibiose [cytosol]. Melibiose transport in via symport (periplasm), encoded by WP_084724236.1.
- Methanol [periplasm] ⇌ Methanol [cytosol]. Methanol reversible transport via diffusion (periplasm), spontaneous (no gene).
- ATP [cytosol] + H2O [cytosol] + L-Methionine [periplasm] → ADP [cytosol] + H+ [cytosol] + L-Methionine [cytosol] + Phosphate [cytosol]. L-methionine transport via ABC system (periplasm), encoded by (WP_047976650.1 and WP_047976651.1) or (WP_047976647.1 and WP_047976650.1 and WP_047976651.1).
- Phosphoenolpyruvate [cytosol] + D-Mannitol [periplasm] → D-Mannitol 1-phosphate [cytosol] + Pyruvate [cytosol]. Mannitol transport via PEP:Pyr PTS (periplasm), encoded by (WP_047975952.1 and WP_047977576.1) or (WP_047975952.1 and WP_047975953.1 and WP_047977576.1).
- ATP [cytosol] + H2O [cytosol] + Methanesulfonate [periplasm] → ADP [cytosol] + H+ [cytosol] + Methanesulfonate [cytosol] + Phosphate [cytosol]. Methanesulfonate transport via ABC system (periplasm), no gene assigned.
- H+ [periplasm] + Nicotinate [periplasm] → H+ [cytosol] + Nicotinate [cytosol]. Nicotinic acid transport via proton symport  periplasm, no gene assigned.
- NMN [periplasm] → NMN [cytosol]. NMN permease (periplasm), encoded by WP_047977072.1.
- ATP [cytosol] + H2O [cytosol] + 1,2-didodecanoyl-sn-glycerol 3-phosphate [cytosol] → ADP [cytosol] + H+ [cytosol] + Phosphate [cytosol] + 1,2-didodecanoyl-sn-glycerol 3-phosphate [periplasm]. Phosphatidate transport via ABC system (n-C12:0, periplasm), encoded by WP_047977362.1 or WP_084724282.1.
- ATP [cytosol] + H2O [cytosol] + 1,2-ditetradecanoyl-sn-glycerol 3-phosphate [cytosol] → ADP [cytosol] + H+ [cytosol] + Phosphate [cytosol] + 1,2-ditetradecanoyl-sn-glycerol 3-phosphate [periplasm]. Phosphatidate transport via ABC system (n-C14:0, periplasm), encoded by WP_047977362.1 or WP_084724282.1.
- ATP [cytosol] + H2O [cytosol] + 1,2-ditetradec-7-enoyl-sn-glycerol 3-phosphate [cytosol] → ADP [cytosol] + H+ [cytosol] + Phosphate [cytosol] + 1,2-ditetradec-7-enoyl-sn-glycerol 3-phosphate [periplasm]. Phosphatidate transport via ABC system (n-C14:1, periplasm), encoded by WP_047977362.1 or WP_084724282.1.
- ATP [cytosol] + H2O [cytosol] + 1,2-dihexadecanoyl-sn-glycerol 3-phosphate [cytosol] → ADP [cytosol] + H+ [cytosol] + Phosphate [cytosol] + 1,2-dihexadecanoyl-sn-glycerol 3-phosphate [periplasm]. Phosphatidate transport via ABC system (n-C16:0, periplasm), encoded by WP_047977362.1 or WP_084724282.1.
- ATP [cytosol] + H2O [cytosol] + 1,2-dihexadec-9-enoyl-sn-glycerol 3-phosphate [cytosol] → ADP [cytosol] + H+ [cytosol] + Phosphate [cytosol] + 1,2-dihexadec-9-enoyl-sn-glycerol 3-phosphate [periplasm]. Phosphatidate transport via ABC system (n-C16:1, periplasm), encoded by WP_047977362.1 or WP_084724282.1.
- ATP [cytosol] + H2O [cytosol] + 1,2-dioctadecanoyl-sn-glycerol 3-phosphate [cytosol] → ADP [cytosol] + H+ [cytosol] + Phosphate [cytosol] + 1,2-dioctadecanoyl-sn-glycerol 3-phosphate [periplasm]. Phosphatidate transport via ABC system (n-C18:0, periplasm), encoded by WP_047977362.1 or WP_084724282.1.
- ATP [cytosol] + H2O [cytosol] + 1,2-dioctadec-11-enoyl-sn-glycerol 3-phosphate [cytosol] → ADP [cytosol] + H+ [cytosol] + Phosphate [cytosol] + 1,2-dioctadec-11-enoyl-sn-glycerol 3-phosphate [periplasm]. Phosphatidate transport via ABC system (n-C18:1, periplasm), encoded by WP_047977362.1 or WP_084724282.1.
- ATP [cytosol] + H2O [cytosol] + Phosphatidylethanolamine (didodecanoyl, n-C12:0) [cytosol] → ADP [cytosol] + H+ [cytosol] + Phosphate [cytosol] + Phosphatidylethanolamine (didodecanoyl, n-C12:0) [periplasm]. Phosphatidylethanolamine transport via ABC system (n-C12:0, periplasm), encoded by WP_047977362.1 or WP_084724282.1.
- ATP [cytosol] + H2O [cytosol] + Phosphatidylethanolamine (ditetradecanoyl, n-C14:0) [cytosol] → ADP [cytosol] + H+ [cytosol] + Phosphate [cytosol] + Phosphatidylethanolamine (ditetradecanoyl, n-C14:0) [periplasm]. Phosphatidylethanolamine transport via ABC system (n-C14:0, periplasm), encoded by WP_047977362.1 or WP_084724282.1.
- ATP [cytosol] + H2O [cytosol] + Phosphatidylethanolamine (ditetradec-7-enoyl, n-C14:1) [cytosol] → ADP [cytosol] + H+ [cytosol] + Phosphate [cytosol] + Phosphatidylethanolamine (ditetradec-7-enoyl, n-C14:1) [periplasm]. Phosphatidylethanolamine transport via ABC system (n-C14:1, periplasm), encoded by WP_047977362.1 or WP_084724282.1.
- ATP [cytosol] + H2O [cytosol] + Phosphatidylethanolamine (dihexadecanoyl, n-C16:0) [cytosol] → ADP [cytosol] + H+ [cytosol] + Phosphate [cytosol] + Phosphatidylethanolamine (dihexadecanoyl, n-C16:0) [periplasm]. Phosphatidylethanolamine transport via ABC system (n-C16:0, periplasm), encoded by WP_047977362.1 or WP_084724282.1.
- ATP [cytosol] + H2O [cytosol] + Phosphatidylethanolamine (dihexadec-9enoyl, n-C16:1) [cytosol] → ADP [cytosol] + H+ [cytosol] + Phosphate [cytosol] + Phosphatidylethanolamine (dihexadec-9enoyl, n-C16:1) [periplasm]. Phosphatidylethanolamine transport via ABC system (n-C16:1, periplasm), encoded by WP_047977362.1 or WP_084724282.1.
- ATP [cytosol] + H2O [cytosol] + Phosphatidylethanolamine (dioctadecanoyl, n-C18:0) [cytosol] → ADP [cytosol] + H+ [cytosol] + Phosphate [cytosol] + Phosphatidylethanolamine (dioctadecanoyl, n-C18:0) [periplasm]. Phosphatidylethanolamine transport via ABC system (n-C18:0, periplasm), encoded by WP_047977362.1 or WP_084724282.1.
- ATP [cytosol] + H2O [cytosol] + Phosphatidylethanolamine (dioctadec-11-enoyl, n-C18:1) [cytosol] → ADP [cytosol] + H+ [cytosol] + Phosphate [cytosol] + Phosphatidylethanolamine (dioctadec-11-enoyl, n-C18:1) [periplasm]. Phosphatidylethanolamine transport via ABC system (n-C18:1, periplasm), encoded by WP_047977362.1 or WP_084724282.1.
- ATP [cytosol] + H2O [cytosol] + Phosphatidylglycerol (didodecanoyl, n-C12:0) [cytosol] → ADP [cytosol] + H+ [cytosol] + Phosphate [cytosol] + Phosphatidylglycerol (didodecanoyl, n-C12:0) [periplasm]. Phosphatidylglycerol transport via ABC system (n-C12:0, periplasm), encoded by WP_047977362.1 or WP_084724282.1.
- ATP [cytosol] + H2O [cytosol] + Phosphatidylglycerol (ditetradecanoyl, n-C14:0) [cytosol] → ADP [cytosol] + H+ [cytosol] + Phosphate [cytosol] + Phosphatidylglycerol (ditetradecanoyl, n-C14:0) [periplasm]. Phosphatidylglycerol transport via ABC system (n-C14:0, periplasm), encoded by WP_047977362.1 or WP_084724282.1.
- ATP [cytosol] + H2O [cytosol] + Phosphatidylglycerol (ditetradec-7-enoyl, n-C14:1) [cytosol] → ADP [cytosol] + H+ [cytosol] + Phosphate [cytosol] + Phosphatidylglycerol (ditetradec-7-enoyl, n-C14:1) [periplasm]. Phosphatidylglycerol transport via ABC system (n-C14:1, periplasm), encoded by WP_047977362.1 or WP_084724282.1.
- ATP [cytosol] + H2O [cytosol] + Phosphatidylglycerol (dihexadecanoyl, n-C16:0) [cytosol] → ADP [cytosol] + H+ [cytosol] + Phosphate [cytosol] + Phosphatidylglycerol (dihexadecanoyl, n-C16:0) [periplasm]. Phosphatidylglycerol transport via ABC system (n-C16:0, periplasm), encoded by WP_047977362.1 or WP_084724282.1.
- ATP [cytosol] + H2O [cytosol] + Phosphatidylglycerol (dihexadec-9-enoyl, n-C16:1) [cytosol] → ADP [cytosol] + H+ [cytosol] + Phosphate [cytosol] + Phosphatidylglycerol (dihexadec-9-enoyl, n-C16:1) [periplasm]. Phosphatidylglycerol transport via ABC system (n-C16:1, periplasm), encoded by WP_047977362.1 or WP_084724282.1.
- ATP [cytosol] + H2O [cytosol] + Phosphatidylglycerol (dioctadecanoyl, n-C18:0) [cytosol] → ADP [cytosol] + H+ [cytosol] + Phosphate [cytosol] + Phosphatidylglycerol (dioctadecanoyl, n-C18:0) [periplasm]. Phosphatidylglycerol transport via ABC system (n-C18:0, periplasm), encoded by WP_047977362.1 or WP_084724282.1.
- ATP [cytosol] + H2O [cytosol] + Phosphatidylglycerol (dioctadec-11-enoyl, n-C18:1) [cytosol] → ADP [cytosol] + H+ [cytosol] + Phosphate [cytosol] + Phosphatidylglycerol (dioctadec-11-enoyl, n-C18:1) [periplasm]. Phosphatidylglycerol transport via ABC system (n-C18:1, periplasm), encoded by WP_047977362.1 or WP_084724282.1.
- ATP [cytosol] + H2O [cytosol] + Phosphatidylglycerophosphate (didodecanoyl, n-C12:0) [cytosol] → ADP [cytosol] + H+ [cytosol] + Phosphate [cytosol] + Phosphatidylglycerophosphate (didodecanoyl, n-C12:0) [periplasm]. Phosphatidylglycerophosphate transport via ABC system (n-C12:0, periplasm), encoded by WP_047977362.1 or WP_084724282.1.
- ATP [cytosol] + H2O [cytosol] + Phosphatidylglycerophosphate (ditetradecanoyl, n-C14:0) [cytosol] → ADP [cytosol] + H+ [cytosol] + Phosphate [cytosol] + Phosphatidylglycerophosphate (ditetradecanoyl, n-C14:0) [periplasm]. Phosphatidylglycerophosphate transport via ABC system (n-C14:0, periplasm), encoded by WP_047977362.1 or WP_084724282.1.
- ATP [cytosol] + H2O [cytosol] + Phosphatidylglycerophosphate (ditetradec-7-enoyl, n-C14:1) [cytosol] → ADP [cytosol] + H+ [cytosol] + Phosphate [cytosol] + Phosphatidylglycerophosphate (ditetradec-7-enoyl, n-C14:1) [periplasm]. Phosphatidylglycerophosphate transport via ABC system (n-C14:1, periplasm), encoded by WP_047977362.1 or WP_084724282.1.
- ATP [cytosol] + H2O [cytosol] + Phosphatidylglycerophosphate (dihexadecanoyl, n-C16:0) [cytosol] → ADP [cytosol] + H+ [cytosol] + Phosphate [cytosol] + Phosphatidylglycerophosphate (dihexadecanoyl, n-C16:0) [periplasm]. Phosphatidylglycerophosphate transport via ABC system (n-C16:0, periplasm), encoded by WP_047977362.1 or WP_084724282.1.
- ATP [cytosol] + H2O [cytosol] + Phosphatidylglycerophosphate (dihexadec-9-enoyl, n-C16:1) [cytosol] → ADP [cytosol] + H+ [cytosol] + Phosphate [cytosol] + Phosphatidylglycerophosphate (dihexadec-9-enoyl, n-C16:1) [periplasm]. Phosphatidylglycerophosphate transport via ABC system (n-C16:1, periplasm), encoded by WP_047977362.1 or WP_084724282.1.
- ATP [cytosol] + H2O [cytosol] + Phosphatidylglycerophosphate (dioctadecanoyl, n-C18:0) [cytosol] → ADP [cytosol] + H+ [cytosol] + Phosphate [cytosol] + Phosphatidylglycerophosphate (dioctadecanoyl, n-C18:0) [periplasm]. Phosphatidylglycerophosphate transport via ABC system (n-C18:0, periplasm), encoded by WP_047977362.1 or WP_084724282.1.
- ATP [cytosol] + H2O [cytosol] + Phosphatidylglycerophosphate (dioctadec-11-enoyl, n-C18:1) [cytosol] → ADP [cytosol] + H+ [cytosol] + Phosphate [cytosol] + Phosphatidylglycerophosphate (dioctadec-11-enoyl, n-C18:1) [periplasm]. Phosphatidylglycerophosphate transport via ABC system (n-C18:1, periplasm), encoded by WP_047977362.1 or WP_084724282.1.
- ATP [cytosol] + H2O [cytosol] + Protoheme [cytosol] → ADP [cytosol] + H+ [cytosol] + Phosphate [cytosol] + Protoheme [periplasm]. Protoheme transport via ABC system (periplasm) (EC 3.6.3.41), encoded by (WP_047976172.1 and WP_047977059.1 and WP_084724267.1) or (WP_047977046.1 and WP_047977047.1 and WP_047977048.1).
- Sodium [periplasm] + (R)-Pantothenate [periplasm] → Sodium [cytosol] + (R)-Pantothenate [cytosol]. Pantothenate sodium symporter (periplasm), encoded by WP_047976459.1.
- Propanal [cytosol] ⇌ Propanal [periplasm]. Propanal transport via channel (periplasm), no gene assigned.
- Sodium [periplasm] + Propionate (n-C3:0) [periplasm] → Sodium [cytosol] + Propionate (n-C3:0) [cytosol]. Na+/Propionate symporter (periplasm), encoded by WP_047976319.1.
- H+ [periplasm] + Phenylpropanoate [periplasm] ⇌ H+ [cytosol] + Phenylpropanoate [cytosol]. 3-phenylpropionate transport via proton symport, reversible (periplasm), encoded by WP_047976328.1.
- ATP [cytosol] + H2O [cytosol] + L-Prolinylglycine [periplasm] → ADP [cytosol] + H+ [cytosol] + Phosphate [cytosol] + L-Prolinylglycine [cytosol]. L-Prolinylglycine (Pro-Gly) transport via ABC system (periplasm), encoded by (WP_047976878.1 and WP_047977531.1 and WP_047977532.1 and WP_047977534.1 and WP_047977554.1) or (WP_047977531.1 and WP_047977532.1 and WP_047977533.1 and WP_047977534.1 and WP_047977554.1).
- Sodium [periplasm] + L-Proline [periplasm] → Sodium [cytosol] + L-Proline [cytosol]. Na+/Proline-L symporter (periplasm), encoded by WP_047976319.1.
- ATP [cytosol] + H2O [cytosol] + Putrescine [periplasm] → ADP [cytosol] + H+ [cytosol] + Phosphate [cytosol] + Putrescine [cytosol]. Putrescine transport via ABC system (periplasm) (EC 3.6.3.31), encoded by WP_047976357.1 or (WP_047975877.1 and WP_047975878.1 and WP_047975879.1 and WP_047976664.1) or (WP_047975877.1 and WP_047975878.1 and WP_047975879.1 and WP_084724224.1).
- Ornithine [cytosol] + Putrescine [periplasm] ⇌ Putrescine [cytosol] + Ornithine [periplasm]. Putrescine/ornithine antiporter (periplasm), no gene assigned.
- Ornithine [cytosol] + L-Arginine [periplasm] ⇌ L-Arginine [cytosol] + Ornithine [periplasm]. Arginine/ornithine antiporter (periplasm), encoded by WP_047976251.1.
- L-Arginine [cytosol] + H+ [periplasm] → H+ [cytosol] + L-Arginine [periplasm]. L-arginine transport out via proton antiport (cytoplasm to periplasm), encoded by WP_047977845.1.
- ATP [cytosol] + H2O [cytosol] + L-Arginine [periplasm] → ADP [cytosol] + L-Arginine [cytosol] + H+ [cytosol] + Phosphate [cytosol]. L-arginine transport via ABC system (periplasm) (EC 3.6.3.21), encoded by WP_047977578.1 and WP_047977579.1 and WP_047977580.1 and WP_047977581.1.
- Pyridoxamine [periplasm] → Pyridoxamine [cytosol]. Pyridoxamine import, no gene assigned.
- Pyridoxine [periplasm] → Pyridoxine [cytosol]. Pyridoxine import, no gene assigned.
- ATP [cytosol] + H2O [cytosol] + D-Ribose [periplasm] → ADP [cytosol] + H+ [cytosol] + Phosphate [cytosol] + D-Ribose [cytosol]. D-ribose transport via ABC system (periplasm) (EC 3.6.3.17), encoded by WP_084724305.1.
- ATP [cytosol] + H2O [cytosol] + Salmochelin-S4 [cytosol] → ADP [cytosol] + H+ [cytosol] + Phosphate [cytosol] + Salmochelin-S4 [periplasm]. Salmochelin S4 transport via ABC system periplasm, encoded by WP_047977495.1.
- H+ [periplasm] + L-Serine [periplasm] ⇌ H+ [cytosol] + L-Serine [cytosol]. L-serine reversible transport via proton symport (periplasm), encoded by WP_047975908.1.
- Sodium [periplasm] + L-Serine [periplasm] → Sodium [cytosol] + L-Serine [cytosol]. L-serine via sodium symport (periplasm), encoded by WP_047977409.1.
- ATP [cytosol] + H2O [cytosol] + Spermidine [periplasm] → ADP [cytosol] + H+ [cytosol] + Phosphate [cytosol] + Spermidine [cytosol]. Spermidine transport via ABC system (periplasm) (EC 3.6.3.31), encoded by (WP_047975877.1 and WP_047975878.1 and WP_047975879.1 and WP_047976664.1) or (WP_047975877.1 and WP_047975878.1 and WP_047975879.1 and WP_084724224.1).
- 3 H+ [periplasm] + D-tartrate [periplasm] → 3 H+ [cytosol] + D-tartrate [cytosol]. D-tartrate transport via proton symport (3 H) (periplasm), encoded by WP_047977557.1.
- ATP [cytosol] + H2O [cytosol] + Thiamin [periplasm] → ADP [cytosol] + H+ [cytosol] + Phosphate [cytosol] + Thiamin [cytosol]. Thiamine transport via ABC system (periplasm), encoded by WP_047976827.1 and WP_047976828.1 and WP_047976928.1.
- Phosphoenolpyruvate [cytosol] + Trehalose [periplasm] → Pyruvate [cytosol] + Alpha,alpha'-Trehalose 6-phosphate [cytosol]. Trehalose transport via PEP:Pyr PTS (periplasm) (EC 2.7.1.69), encoded by (WP_047975952.1 and WP_047975954.1 and WP_047977099.1) or (WP_047975952.1 and WP_047975953.1 and WP_047975954.1 and WP_047977099.1).
- H+ [periplasm] + L-Tryptophan [periplasm] ⇌ H+ [cytosol] + L-Tryptophan [cytosol]. L-tryptophan reversible transport via proton symport (periplasm), encoded by WP_047976389.1.
- H+ [periplasm] + L-Tyrosine [periplasm] ⇌ H+ [cytosol] + L-Tyrosine [cytosol]. L-tyrosine reversible transport via proton symport (periplasm), encoded by WP_047976427.1.
- Urea [periplasm] ⇌ Urea [cytosol]. Urea transport via facilitate diffusion (periplasm), encoded by WP_047976947.1.
- H+ [periplasm] + Uridine [periplasm] ⇌ H+ [cytosol] + Uridine [cytosol]. Uridine transport in via proton symport (periplasm), no gene assigned.
- H+ [periplasm] + L-Xylulose [periplasm] → H+ [cytosol] + L-Xylulose [cytosol]. L-xylulose transport in via proton symport (periplasm), encoded by WP_047976791.1 and WP_047976792.1 and WP_047976793.1.
- H+ [periplasm] + D Arabinose [periplasm] → H+ [cytosol] + D Arabinose [cytosol]. D-arabinose transport via proton symport (periplasm), encoded by WP_047975863.1.
- H+ [periplasm] + D Arabinose [cytosol] → H+ [cytosol] + D Arabinose [periplasm]. D-arabinose transport via proton antiport (periplasm), encoded by WP_047976504.1.
- Formate [periplasm] + H+ [periplasm] → Formate [cytosol] + H+ [cytosol]. Formate transport via proton symport (uptake only, periplasm), encoded by WP_047977206.1.
- Formate [cytosol] → Formate [periplasm]. Formate transport via diffusion (cytoplasm to periplasm), encoded by WP_047977206.1.
- H+ [cytosol] + Indole [cytosol] → H+ [periplasm] + Indole [periplasm]. Indole transport via proton symport, irreversible (periplasm), encoded by WP_047976283.1 or (WP_047977041.1 and WP_047977042.1).
- H+ [periplasm] + Indole [periplasm] ⇌ H+ [cytosol] + Indole [cytosol]. Indole transport via proton symport, reversible (periplasm), encoded by WP_047976389.1.
- Lactose [cytosol] + H+ [periplasm] → H+ [cytosol] + Lactose [periplasm]. Lactose transport via proton aniport (periplasm), encoded by WP_047977481.1.
- H+ [periplasm] + Lactose [periplasm] ⇌ H+ [cytosol] + Lactose [cytosol]. Lactose transport via proton symport (periplasm), encoded by WP_047976219.1.
- L-Threonine [cytosol] + H+ [periplasm] → H+ [cytosol] + L-Threonine [periplasm]. L-threonine efflux transport via proton antiport (periplasm), encoded by WP_047976061.1.
- Sodium [periplasm] + L-Threonine [periplasm] → Sodium [cytosol] + L-Threonine [cytosol]. L-threonine  via sodium symport (periplasm), encoded by WP_047977409.1.